One subsystem of 414765.3 (emmamglass/ProbioticsAndWomensHealth), a genome-scale metabolic model of Vibrio cidicii: 4 reactions and 5 genes.
The model file names no subsystems; reactions are grouped by the subsystem or pathway that their identifiers have in BiGG, VMH, KEGG or MetaCyc, so a group may be only a fragment of its pathway.
Gene identifiers with a prefix, such as amc:MADE_1001325, appear to be sequence matches in KEGG and can belong to other species.

reaction | equation | compartment | EC | gene rule | PMID
alpha-Aminopropiononitrile aminohydrolase | alpha-Aminopropiononitrile + 2 H2O + H+ <-> D-Alanine + NH3 | cytosol | 3.5.5.1 | amc:MADE_1001325 | -
gamma-Amino-gamma-cyanobutanoate aminohydrolase | 4-Amino-4-cyanobutanoic acid + 2 H2O <-> D-Glutamate + NH3 | cytosol | 3.5.5.1 | amc:MADE_1001325 | -
(R)-Prunasin beta-D-glucohydrolase | H2O + (R)-Prunasin <-> Mandelonitrile + ALPHA-D-GLUCOSE | cytosol | 3.2.1.118 | now:GBF35_11770 or vqi:CCZ37_05120 or salh:HMF8227_00894 or noa:BKM31_32915 | -
amygdalin beta-glucosidase | (R)-Prunasin + ALPHA-D-GLUCOSE <-> (R)-Amygdalin + H2O | cytosol | 3.2.1.117 | now:GBF35_11770 or vqi:CCZ37_05120 or salh:HMF8227_00894 or noa:BKM31_32915 | -

Genes: amc:MADE_1001325, now:GBF35_11770, vqi:CCZ37_05120, salh:HMF8227_00894, noa:BKM31_32915

Subsystem: Cyanoamino acid metabolism